One subsystem of EMBL GEMs Gordonia polyisoprenivorans VH2, a genome-scale metabolic model of Gordonia polyisoprenivorans VH2: 3 reactions and 5 genes.
The model file names no subsystems; reactions are grouped by the subsystem or pathway that their identifiers have in BiGG, VMH, KEGG or MetaCyc, so a group may be only a fragment of its pathway.

1. Glycolate oxidase, EC 1.1.3.15
   Glycolate + O2 -> Glyoxylate + Hydrogen peroxide  (cytosol)
   Genes: GPOL_RS22090 [WP_014361605_1] or GPOL_RS22835 [WP_043456785_1]

2. Glyoxylate oxidase
   Glyoxylate + H2O + NAD+ -> 2 H+ + NADH + Oxalate  (cytosol)
   Genes: exaC [WP_006369113_1] or GPOL_RS18465 [WP_014361050_1]

3. Glycine oxidase, EC 1.4.3.19, 1.4.3.3
   Glycine + H2O + O2 -> Glyoxylate + Hydrogen peroxide + Ammonium  (cytosol)
   Genes: GPOL_RS04150 [WP_014358841_1]

Genes: exaC, GPOL_RS18465, GPOL_RS22090, GPOL_RS22835, GPOL_RS04150

Subsystem: Glyoxylate and dicarboxylate metabolism